1,4-dihydroxy-2-naphthoate biosynthesis in Mycobacterium stomatepiae

Class: Quinol/quinone metabolism. Proteins placed by automatic annotation (unreviewed entries).

Sub-pathway: 1,4-dihydroxy-2-naphthoate from chorismate
Step 2 of 7: 2-succinyl-5-enolpyruvyl-6-hydroxy-3-cyclohexene-1-carboxylic-acid synthase (EC 2.2.1.9). Genes: menD (MSTO_30750, A0A7I7Q968)
  isochorismate + 2-oxoglutarate + H(+) = 5-enolpyruvoyl-6-hydroxy-2-succinyl-cyclohex-3-ene-1-carboxylate + CO2 [RHEA:25593]
Step 4 of 7: o-succinylbenzoate synthase (EC 4.2.1.113). Genes: menC (MSTO_30770, A0A7I7Q9W2)
  (1R,6R)-6-hydroxy-2-succinyl-cyclohexa-2,4-diene-1-carboxylate = 2-succinylbenzoate + H2O [RHEA:10196]
Step 6 of 7: 1,4-dihydroxy-2-naphthoyl-CoA synthase (EC 4.1.3.36). Genes: menB (MSTO_30860, A0A7I7Q9Q7)
  2-succinylbenzoyl-CoA + H(+) = 1,4-dihydroxy-2-naphthoyl-CoA + H2O [RHEA:26562]
